A KEGG organism pathway
Organism: Austrofundulus limnaeus (annual killifish) (Eukaryotes > Animals > Fishes > other Teleostei)
The steps and any description are KEGG's general ones. This genome's genes are matched to them by orthology.

Reaction sequence 1:
Step 1: L-Glutamate => gamma-L-Glutamyl-L-cysteine. ATP + L-Glutamate + L-Cysteine <=> ADP + Orthophosphate + gamma-L-Glutamyl-L-cysteine (R00894, EC 6.3.2.2). Catalysed by glutamate---cysteine ligase catalytic subunit: gclc (106523219); glutamate---cysteine ligase regulatory subunit: gclm (106521581).
Step 2: gamma-L-Glutamyl-L-cysteine => Glutathione. ATP + gamma-L-Glutamyl-L-cysteine + Glycine <=> ADP + Orthophosphate + Glutathione (R00497, EC 6.3.2.3). Catalysed by glutathione synthase: gss (106522992).

Further reactions:
gamma-L-Glutamyl-L-cysteine => L-Cysteine + 5-Oxoproline. gamma-L-Glutamyl-L-cysteine <=> 5-Oxoproline + L-Cysteine (R02743, EC 4.3.2.9). Catalysed by gamma-glutamylcyclotransferase: ggcta (106515801), ggctb (106531193).
5-Oxoproline => L-Glutamate. ATP + 5-Oxoproline + 2 H2O <=> ADP + Orthophosphate + L-Glutamate (R00251, EC 3.5.2.9). Catalysed by 5-oxoprolinase (ATP-hydrolysing): 106511542, oplah (106524787).
NADPH + Glutathione disulfide => NADP+ + Glutathione. 2 Glutathione + NADP+ <=> Glutathione disulfide + NADPH + H+ (R00115, EC 1.8.1.7). Catalysed by glutathione reductase (NADPH): gsr (106525366).
Glutathione => Glutathione disulfide. Hydrogen peroxide + 2 Glutathione <=> Glutathione disulfide + 2 H2O (R00274, EC 1.11.1.9). Catalysed by glutathione peroxidase: gpx3 (106516011), 106516098, gpx9 (106516577), gpx1b (106517996), gpx8 (106519887), gpx2 (106520239), gpx7 (106520256).
Glutathione => Cys-Gly + L-Glutamate. Glutathione + H2O <=> Cys-Gly + L-Glutamate (R00494, EC 3.4.19.13). Catalysed by gamma-glutamyltranspeptidase / glutathione hydrolase: ggt7 (106523748), ggt7 (106524089), 106527066; gamma-glutamyltranspeptidase / glutathione hydrolase / leukotriene-C4 hydrolase: ggt1b (106514484), ggt5b (106514485), ggt5a (106522548), ggt1a (106529503).
Cys-Gly => Glycine + L-Cysteine. Cys-Gly + H2O <=> L-Cysteine + Glycine (R00899, EC 3.4.11.1, 3.4.11.2). Catalysed by leucyl aminopeptidase: zgc:152830 (106513646); aminopeptidase N: 106522523, 106522524, 106527953, 106527955, anpeplb (106532757); cytosol aminopeptidase: lap3 (106525848).
Glutathione + L-Amino acid => (5-L-Glutamyl)-L-amino acid + Cys-Gly. Glutathione + L-Amino acid <=> Cys-Gly + (5-L-Glutamyl)-L-amino acid (R01262, EC 2.3.2.2). Catalysed by gamma-glutamyltranspeptidase / glutathione hydrolase: ggt7, 106527066; gamma-glutamyltranspeptidase / glutathione hydrolase / leukotriene-C4 hydrolase: ggt1b, ggt5b, ggt5a, ggt1a.
(5-L-Glutamyl)-L-amino acid <=> 5-Oxoproline + L-Amino acid (R03749, EC 4.3.2.9). Catalysed by gamma-glutamylcyclotransferase: ggcta, ggctb.
Glutathione => Glutathione disulfide. Insulin + 2 Glutathione <=> Reduced insulin + Glutathione disulfide (R02824, EC 1.8.4.2). Catalysed by protein-disulfide reductase (glutathione): txndc12 (106520742).
Glutathione => Glutathione disulfide. Lipid hydroperoxide + 2 Glutathione <=> Lipid + Glutathione disulfide + 2 H2O (R03167, EC 1.11.1.12). Catalysed by phospholipid-hydroperoxide glutathione peroxidase: gpx4 (106526245).
RX + Glutathione => R-S-Glutathione. RX + Glutathione <=> Halide + R-S-Glutathione (R03522, EC 2.5.1.18). Catalysed by glutathione S-transferase: mgst1 (106519973), 106521873, 106525860, gsta.1 (106528813), mgst3a (106529610), gstt1b (106530569), 106532066, 106532067, 106535069, 106535070, gstt2 (106536289), mgst3b (106536548); glutathione S-transferase kappa 1: gstk1 (106511373); glutathione transferase: lancl1 (106525810).
R-S-Glutathione => R-S-Cysteinylglycine + L-Glutamate. R-S-Glutathione + H2O <=> R-S-Cysteinylglycine + L-Glutamate (R03916, EC 2.3.2.2). Catalysed by gamma-glutamyltranspeptidase / glutathione hydrolase: ggt7, 106527066; gamma-glutamyltranspeptidase / glutathione hydrolase / leukotriene-C4 hydrolase: ggt1b, ggt5b, ggt5a, ggt1a.
R-S-Cysteinylglycine => S-Substituted L-cysteine + Glycine. R-S-Cysteinylglycine + H2O <=> S-Substituted L-cysteine + Glycine (R04951, EC 3.4.11.1, 3.4.11.2). Catalysed by leucyl aminopeptidase: zgc:152830; aminopeptidase N: 106522523, 106522524, 106527953, 106527955, anpeplb; cytosol aminopeptidase: lap3.
S-Substituted L-cysteine + Acetyl-CoA => S-Substituted N-acetyl-L-cysteine. Acetyl-CoA + S-Substituted L-cysteine <=> CoA + S-Substituted N-acetyl-L-cysteine (R04950, EC 2.3.1.80). Catalysed by N-acetyltransferase 8: 106527420, 106536673, 106536674, 106536675.
Glutathione => Glutathione disulfide. Protein dithiol + Glutathione disulfide <=> Protein disulfide + 2 Glutathione (R03915, EC 1.8.4.2). Catalysed by protein-disulfide reductase (glutathione): txndc12.
Glutathione <=> Cys-Gly + 5-Oxoproline (R11861, EC 4.3.2.7). Catalysed by glutathione-specific gamma-glutamylcyclotransferase: chac2 (106516553), chac1 (106518595), 106520325.
Glutathione => Glutathione disulfide. 2 Glutathione + ROOH <=> Glutathione disulfide + H2O + ROH (R12578, EC 1.11.1.27). Catalysed by peroxiredoxin 6: 106511319, 106521294, 106527596.
Spermidine => Spermine. S-Adenosylmethioninamine + Spermidine <=> 5'-Methylthioadenosine + Spermine (R02869, EC 2.5.1.22). Catalysed by spermine synthase: sms (106514045).
Tryparedoxin => Tryparedoxin disulfide. 2'-Deoxyribonucleoside diphosphate + Tryparedoxin disulfide + H2O <=> Ribonucleoside diphosphate + Tryparedoxin (R08363, EC 1.17.4.1). Catalysed by ribonucleoside-diphosphate reductase subunit M1: 106516384, 106527842; ribonucleoside-diphosphate reductase subunit M2: 106511294, rrm2b (106515853), rrm2 (106530776).
Trypanothione => Trypanothione disulfide. 2'-Deoxyribonucleoside diphosphate + Trypanothione disulfide + H2O <=> Ribonucleoside diphosphate + Trypanothione (R08364, EC 1.17.4.1). Catalysed by ribonucleoside-diphosphate reductase subunit M1: 106516384, 106527842; ribonucleoside-diphosphate reductase subunit M2: 106511294, rrm2b, rrm2.
NADP+ => NADPH. Isocitrate + NADP+ <=> 2-Oxoglutarate + CO2 + NADPH + H+ (R00267, EC 1.1.1.42). Catalysed by isocitrate dehydrogenase: idh2 (106514339), 106518971, idh1 (106532205).
NADP+ => NADPH. 6-Phospho-D-gluconate + NADP+ <=> D-Ribulose 5-phosphate + CO2 + NADPH + H+ (R01528, EC 1.1.1.44). Catalysed by 6-phosphogluconate dehydrogenase: pgd (106534251).
NADP+ => NADPH. beta-D-Glucose 6-phosphate + NADP+ <=> D-Glucono-1,5-lactone 6-phosphate + NADPH + H+ (R02736, EC 1.1.1.363, 1.1.1.49). Catalysed by glucose-6-phosphate 1-dehydrogenase: g6pd (106524250).
L-Ornithine => Putrescine. L-Ornithine <=> Putrescine + CO2 (R00670, EC 4.1.1.17). Catalysed by ornithine decarboxylase: odc1 (106518751).
Putrescine => Spermidine. S-Adenosylmethioninamine + Putrescine <=> 5'-Methylthioadenosine + Spermidine (R01920, EC 2.5.1.16). Catalysed by spermidine synthase: srm (106526419).
Cadaverine => Aminopropylcadaverine. S-Adenosylmethioninamine + Cadaverine <=> 5'-Methylthioadenosine + Aminopropylcadaverine (R08359, EC 2.5.1.16). Catalysed by spermidine synthase: srm.

Name of this pathway: Glutathione metabolism - Austrofundulus limnaeus (annual killifish)
KEGG pathway alim00480
Class: Metabolism > Metabolism of other amino acids

Modules complete in this genome:
Glutathione biosynthesis, glutamate => glutathione (M00118)
